Lipids in Henriciella litoralis DSM 22014
Subsystem of EMBL GEMs Henriciella litoralis DSM 22014, a genome-scale metabolic model of Henriciella litoralis DSM 22014. It holds 5 reactions and 3 genes.
The model file names no subsystems; reactions are grouped by the subsystem or pathway that their identifiers have in BiGG, VMH, KEGG or MetaCyc, so a group may be only a fragment of its pathway.

reaction | equation | compartment | EC | gene rule | PMID
ACACT5r_1: Acetyl CoA C acyltransferase  decanoyl CoA | Acetyl-CoA + Decanoyl CoA <=> 3-Oxododecanoyl-CoA + Coenzyme A | cytosol | 2.3.1.16 | WP_084417861.1 | -
ACACT6r_1: Acetyl CoA C acyltransferase  dodecanoyl CoA | Acetyl-CoA + Dodecanoyl CoA n C120CoA <=> 3-Oxotetradecanoyl-CoA + Coenzyme A | cytosol | - | WP_084417861.1 | -
ACOAD20: Acyl CoA dehydrogenase  2 methylbutnoyl CoA | O2 + 2 2-Methylbutanoyl-CoA => 2 H2O + 2 Trans-2-Methylbut-2-enoyl-CoA | cytosol | 1.3.99.2 | WP_084418606.1 | -
ACOAD4_1: Acyl CoA dehydrogenase  decanoyl CoA | Nicotinamide adenine dinucleotide + Decanoyl CoA <=> Trans-Dec-2-enoyl-CoA + H+ + Nicotinamide adenine dinucleotide - reduced | cytosol | 1.1.1, 1.3.99.3 | WP_084418505.1 or WP_084418606.1 | -
ACOAD5_1: Acyl CoA dehydrogenase  dodecanoyl CoA | Nicotinamide adenine dinucleotide + Dodecanoyl CoA n C120CoA <=> H+ + Nicotinamide adenine dinucleotide - reduced + Trans Dodec 2 enoyl CoA | cytosol | - | WP_084418505.1 or WP_084418606.1 | -